MapMan bin: Solute transport > carrier-mediated transport > TOC superfamily
Species: Lupinus albus
Database: MapMan bin assignment (PLAZA 5.0)
Identifier: 24.2.6
Parent bin: Solute transport > carrier-mediated transport
Child terms with annotated genes: Solute transport > carrier-mediated transport > TOC superfamily > sugar efflux transporter (SWEET) (31); Solute transport > carrier-mediated transport > TOC superfamily > transport protein (TSUP) (11); Solute transport > carrier-mediated transport > TOC superfamily > transport protein (NiCoT) (4)

Solute transport > carrier-mediated transport > TOC superfamily > sugar efflux transporter (SWEET) (31):
Lalb_Chr16g0390731, Lalb_Chr15g0077421, Lalb_Chr20g0123331, Lalb_Chr17g0335631, Lalb_Chr12g0208611, Lalb_Chr01g0013701, Lalb_Chr08g0237381, Lalb_Chr07g0183631, Lalb_Chr18g0060801, Lalb_Chr11g0066591, Lalb_Chr01g0016281, Lalb_Chr08g0240571, Lalb_Chr12g0208601, Lalb_Chr08g0240811, Lalb_Chr10g0091031, Lalb_Chr11g0069351, Lalb_Chr25g0285621, Lalb_Chr12g0202361, Lalb_Chr17g0335641, Lalb_Chr20g0114631, Lalb_Chr07g0182671, Lalb_Chr06g0176071, Lalb_Chr07g0183601, Lalb_Chr20g0123341, Lalb_Chr11g0066401,
Lalb_Chr08g0237391, Lalb_Chr01g0006931, Lalb_Chr03g0031341, Lalb_Chr13g0297131, Lalb_Chr04g0257541, Lalb_Chr09g0332181

Solute transport > carrier-mediated transport > TOC superfamily > transport protein (TSUP) (11):
Lalb_Chr01g0018461 Lalb_Chr02g0155301 Lalb_Chr05g0218001 Lalb_Chr08g0243261 Lalb_Chr14g0362421 Lalb_Chr14g0372331 Lalb_Chr16g0383231 Lalb_Chr18g0060131 Lalb_Chr18g0060141 Lalb_Chr23g0269451 Lalb_Chr25g0288751

Solute transport > carrier-mediated transport > TOC superfamily > transport protein (NiCoT) (4):
Lalb_Chr23g0264991, Lalb_Chr19g0139041, Lalb_Chr01g0001931, Lalb_Chr03g0025201
